# One carbon pool by folate - Granulicatella elegans
KEGG pathway geg00670
Organism: Granulicatella elegans (Prokaryotes > Bacteria > Bacilli > Granulicatella)
Genes are placed on KEGG's reference pathway by orthology. The organism may not use every step.
Class: Metabolism > Metabolism of cofactors and vitamins

[C1-unit interconversion, prokaryotes (module M00140, complete in this genome)]
1) Tetrahydrofolate <=> 5,10-Methylenetetrahydrofolate. 5,10-Methylenetetrahydrofolate + Glycine + H2O <=> Tetrahydrofolate + L-Serine (R00945, EC 2.1.2.1). Catalysed by glycine hydroxymethyltransferase: LK443_04955.
2) 5,10-Methylenetetrahydrofolate <=> 5,10-Methenyltetrahydrofolate. 5,10-Methylenetetrahydrofolate + NADP+ <=> 5,10-Methenyltetrahydrofolate + NADPH (R01220, EC 1.5.1.5). Catalysed by methylenetetrahydrofolate dehydrogenase (NADP+) / methenyltetrahydrofolate cyclohydrolase: folD (LK443_08185).
3) 5,10-Methenyltetrahydrofolate <=> 10-Formyltetrahydrofolate. 5,10-Methenyltetrahydrofolate + H2O <=> 10-Formyltetrahydrofolate + H+ (R01655, EC 3.5.4.9). Catalysed by methylenetetrahydrofolate dehydrogenase (NADP+) / methenyltetrahydrofolate cyclohydrolase: folD.
4) 10-Formyltetrahydrofolate <=> Tetrahydrofolate. Tetrahydrofolate + Formate + ATP <=> ADP + Orthophosphate + 10-Formyltetrahydrofolate (R00943, EC 6.3.4.3). Catalysed by formate--tetrahydrofolate ligase: LK443_07030.

[Further reactions]
- 5,10-Methylenetetrahydrofolate <=> Dihydrofolate. dUMP + 5,10-Methylenetetrahydrofolate <=> Dihydrofolate + dTMP (R02101, EC 2.1.1.45). Catalysed by thymidylate synthase: LK443_07040.
- Dihydrofolate <=> Tetrahydrofolate. Tetrahydrofolate + NAD+ <=> Dihydrofolate + NADH + H+ (R00936, EC 1.5.1.3). Catalysed by dihydrofolate reductase: LK443_07045.
- Dihydrofolate <=> Tetrahydrofolate. Tetrahydrofolate + NADP+ <=> Dihydrofolate + NADPH + H+ (R00939, EC 1.5.1.3). Catalysed by dihydrofolate reductase: LK443_07045.
- Folinic acid => 5,10-Methenyltetrahydrofolate. ATP + Folinic acid + H+ <=> ADP + Orthophosphate + 5,10-Methenyltetrahydrofolate (R02301, EC 6.3.3.2). Catalysed by 5-formyltetrahydrofolate cyclo-ligase: LK443_06630.
- 10-Formyltetrahydrofolate => Tetrahydrofolate. L-Methionyl-tRNA + 10-Formyltetrahydrofolate <=> Tetrahydrofolate + N-Formylmethionyl-tRNA (R03940, EC 2.1.2.9). Catalysed by methionyl-tRNA formyltransferase: fmt (LK443_05775).
- Folate => Tetrahydrofolate. Tetrahydrofolate + 2 NAD+ <=> Folate + 2 NADH + 2 H+ (R00937, EC 1.5.1.3). Catalysed by dihydrofolate reductase: LK443_07045.
- Folate => Tetrahydrofolate. Tetrahydrofolate + 2 NADP+ <=> Folate + 2 NADPH + 2 H+ (R00940, EC 1.5.1.3). Catalysed by dihydrofolate reductase: LK443_07045.
- Folate <=> Dihydrofolate. Dihydrofolate + NAD+ <=> Folate + NADH + H+ (R02235, EC 1.5.1.3). Catalysed by dihydrofolate reductase: LK443_07045.
- Folate <=> Dihydrofolate. Dihydrofolate + NADP+ <=> Folate + NADPH + H+ (R02236, EC 1.5.1.3). Catalysed by dihydrofolate reductase: LK443_07045.

[Modules complete in this genome]
- C1-unit interconversion, prokaryotes (M00140)
